# Teichoic acid biosynthesis - Pseudoalteromonas phenolica
KEGG pathway pphe00552
Organism: Pseudoalteromonas phenolica (Prokaryotes > Bacteria > other Gammaproteobacteria > Pseudoalteromonas)
Derived from the reference map by orthology, which does not show that the pathway is active here.
Class: Metabolism > Glycan biosynthesis and metabolism

Teichoic acids (TAs) are a class of cell surface glycopolymers found in the cell wall of Gram-positive bacteria. They are anionic polymers consisting of glycerol phosphate (GroP) or ribitol phosphate (RboP) repeat units linked by phosphodiester bonds. There are two types of teichoic acids: wall teichoic acid (WTA), which is attached to peptidoglycan by a disaccharide linkage unit, and lipoteichoic acid (LTA), which is attached to the plasma membrane by the Glc-DAG anchor. The repat units of both WTA and LTA may further be modified by glycosyl residues and/or D-alanine esters, generating structural variations.

Reactions
di-trans,poly-cis-Undecaprenyl diphosphate => di-trans,poly-cis-Undecaprenyl phosphate. di-trans,poly-cis-Undecaprenyl diphosphate + H2O <=> di-trans,poly-cis-Undecaprenyl phosphate + Orthophosphate (R05627, EC 3.6.1.27). Catalysed by undecaprenyl-diphosphatase: PP2015_732.
UDP-N-acetyl-D-glucosamine + di-trans,poly-cis-Undecaprenyl phosphate => N-Acetyl-alpha-D-glucosaminyl-diphospho-ditrans,octacis-undecaprenol. UDP-N-acetyl-D-glucosamine + di-trans,poly-cis-Undecaprenyl phosphate <=> N-Acetyl-alpha-D-glucosaminyl-diphospho-ditrans,octacis-undecaprenol + UMP (R12859, EC 2.7.8.33). Catalysed by UDP-GlcNAc:undecaprenyl-phosphate/decaprenyl-phosphate GlcNAc-1-phosphate transferase: PP2015_432.
CDP-ribitol + Und-PP-GlcNAc-ManNAc-GroP-RboP => PolyRboP-WTA. n CDP-ribitol + Und-PP-GlcNAc-ManNAc-GroP-RboP <=> n CMP + PolyRboP-WTA (R12865, EC 2.7.8.47). Catalysed by CDP-ribitol ribitolphosphotransferase / teichoic acid ribitol-phosphate polymerase: PP2015_409.
(GlcNAc)1 (Gro)2 (ManNAc)1 (P)2 (PP-Und)1 + CDP-ribitol => (GlcNAc)1 (Gro)2 (ManNAc)1 (Rib-ol)1 (*)1 (P)3 (PP-Und)1. n CDP-ribitol + G13172 <=> n CMP + G13173 (R12869, EC 2.7.8.14). Catalysed by CDP-ribitol ribitolphosphotransferase / teichoic acid ribitol-phosphate polymerase: PP2015_409.
